MapMan bin: Photosynthesis > photophosphorylation > photosystem II > photosynthetic acclimation > non-photochemical quenching (NPQ) > qE/qZ-type quenching > xanthophyll cycle > violaxanthin de-epoxidase (VDE)
Species: Spirodela polyrhiza
Database: MapMan bin assignment (MapMan store resource 545)
Identifier: 1.1.1.5.3.1.2.1
Parent bin: Photosynthesis > photophosphorylation > photosystem II > photosynthetic acclimation > non-photochemical quenching (NPQ) > qE/qZ-type quenching > xanthophyll cycle

Genes assigned to this bin (1):
- spipo7g0045700
